AGORA2 Eggerthella lenta 326I6NA: Vitamin B12 metabolism
Organism: Eggerthella lenta 326I6NA
10 reactions and 6 genes.

- ATP + Cobinamide + H+ <-> Adenosyl cobinamide + triphosphate(5-) in the cytosol. Cobinamide adenyltransferase (EC 2.5.1.17), encoded by Eggerthella_lenta_326I6NA.CDS.667 or Eggerthella_lenta_326I6NA.CDS.667_CDS. MetaNetX MNXR81868.
- Adenosyl cobinamide + ATP -> Adenosyl cobinamide phosphate + ADP + H+ in the cytosol. Adenosyl cobinamide kinase (EC 2.7.1.156), no gene assigned. MetaNetX MNXR81559.
- Adenosyl cobinamide phosphate + GTP + H+ -> Adenosine-GDP-cobinamide + Diphosphate in the cytosol. Adenosyl cobinamide phosphate guanyltransferase (EC 2.7.1.156), no gene assigned. MetaNetX MNXR356.
- Adenosine-GDP-cobinamide + N1-(alpha-D-ribosyl)-5,6-dimethylbenzimidazole -> Adenosylcobalamin + GMP + H+ in the cytosol. Adenosylcobalamin 5-phosphate synthase (EC 3.1.3.73), no gene assigned. MetaNetX MNXR81563.
- 2 S-Adenosyl-L-methionine + Coproporphyrinogen III -> 2 CO2 + 2 5-Deoxyadenosine + 2 L-methionine + Protoporphyrinogen IX in the cytosol. Oxygen Independent coproporphyrinogen-III oxidase (EC 1.3.99.22), no gene assigned. MetaNetX MNXR1273.
- ATP + Cob(I)yrinate a,c diamide + H+ -> Adenosyl cobyrinate diamide + triphosphate(5-) in the cytosol. cob(I)yrinic acid a,c-diamide adenosyltransferase (EC 2.5.1.17), encoded by Eggerthella_lenta_326I6NA.CDS.667 or Eggerthella_lenta_326I6NA.CDS.667_CDS. MetaNetX MNXR82082.
- 2 ATP + Cobyrinate + 2 L-glutamine + H2O -> 2 ADP + Cob(II)yrinate a,c diamide + 2 L-glutamate + H+ + Diphosphate in the cytosol. Cob(II)yrinate a,c-diamide synthase (glutamine-hydrolysing) (EC 6.3.1.-), encoded by Eggerthella_lenta_326I6NA.CDS.1864 or Eggerthella_lenta_326I6NA.CDS.1864_CDS. MetaNetX MNXR82083.
- N1-(5-Phospho-alpha-D-ribosyl)-5,6-dimethylbenzimidazole + H2O -> phosphate + N1-(alpha-D-ribosyl)-5,6-dimethylbenzimidazole in the cytosol. alpha-ribazole 5-phosphate phosphatase (EC 3.1.3.-), no gene assigned. MetaNetX MNXR4671.
- S-Adenosyl-L-methionine + Uroporphyrinogen III <-> S-Adenosyl-L-homocysteine + H+ + Precorrin 1 in the cytosol. S adenosyl L methionine uroporphyrinogen III C methyltransferase, encoded by Eggerthella_lenta_326I6NA.CDS.2692 or Eggerthella_lenta_326I6NA.CDS.2692_CDS. MetaNetX MNXR5475.
- S-Adenosyl-L-methionine + Precorrin 1 <-> S-Adenosyl-L-homocysteine + dihydrosirohydrochlorin in the cytosol. S adenosyl L methionine precorrin 1 C methyltransferase, encoded by Eggerthella_lenta_326I6NA.CDS.2692_CDS or Eggerthella_lenta_326I6NA.CDS.2692. MetaNetX MNXR6043.

Genes: Eggerthella_lenta_326I6NA.CDS.667, Eggerthella_lenta_326I6NA.CDS.667_CDS, Eggerthella_lenta_326I6NA.CDS.1864, Eggerthella_lenta_326I6NA.CDS.1864_CDS, Eggerthella_lenta_326I6NA.CDS.2692_CDS, Eggerthella_lenta_326I6NA.CDS.2692